Peroxisome - Massilia varians
KEGG pathway mvar04146
Organism: Massilia varians (Prokaryotes > Bacteria > Betaproteobacteria > Massilia)
Projected from a reference pathway through KEGG orthologs, so not all of it need apply to this organism.
Class: Cellular Processes > Transport and catabolism

Genes:
  MasN3_44590: alpha-methylacyl-CoA racemase [K01796; EC 5.1.99.4]
  fadD_1 (MasN3_49190): long-chain-fatty-acid--CoA ligase [K01897; EC 6.2.1.3]
  fadD_2 (MasN3_49200): long-chain-fatty-acid--CoA ligase [K01897; EC 6.2.1.3]
  nudC (MasN3_00250): NADH pyrophosphatase [K03426; EC 3.6.1.22]
  icd2 (MasN3_17410): isocitrate dehydrogenase, NADP-dependent [K00031; EC 1.1.1.42]
  icd (MasN3_17430): isocitrate dehydrogenase [NADP] [K00031; EC 1.1.1.42]
  MasN3_01770: hydroxymethylglutaryl-CoA lyase [K01640; EC 4.1.3.4]
  katA (MasN3_00500): catalase [K03781; EC 1.11.1.6]
  MasN3_22700: catalase [K03781; EC 1.11.1.6]
  katE (MasN3_25850): catalase HPII [K03781; EC 1.11.1.6]
  MasN3_05700: superoxide dismutase [Cu-Zn] [K04565; EC 1.15.1.1]
  sodB (MasN3_16720): superoxide dismutase [K04564; EC 1.15.1.1]
